Murein Biosynthesis in Psychroserpens burtonensis DSM 12212
Subsystem of EMBL GEMs Psychroserpens burtonensis DSM 12212, a genome-scale metabolic model of Psychroserpens burtonensis DSM 12212. It holds 9 reactions and 7 genes.
The model file names no subsystems; reactions are grouped by the subsystem or pathway that their identifiers have in BiGG, VMH, KEGG or MetaCyc, so a group may be only a fragment of its pathway.

1. Murein D,D-carboxypeptidase (murein5p3p) (periplasm), EC 3.4.16.4
   H2O + Two linked disacharide pentapeptide and tripeptide murein units (uncrosslinked, middle of chain) → D-Alanine + Two linked disacharide tetrapeptide and tripeptide murein units (uncrosslinked, middle of chain)  (periplasm)

2. Murein polymerizing transglycosylase
   2 Undecaprenyl-diphospho-N-acetylmuramoyl-(N-acetylglucosamine)-L-ala-D-glu-meso-2,6-diaminopimeloyl-D-ala-D-ala [cytosol] → 2 H+ [cytosol] + 2 Undecaprenyl diphosphate [cytosol] + Two linked disacharide pentapeptide murein units (uncrosslinked, middle of chain) [periplasm]
   Genes: WP_028870644.1 or WP_028871886.1 or WP_037051903.1 or WP_051229700.1 or (WP_028871886.1 and WP_084142253.1) or (WP_037051903.1 and WP_084142253.1)

3. Murein crosslinking transpeptidase 1A:(A2pm->D-ala) (periplasm)
   Two linked disacharide pentapeptide murein units (uncrosslinked, middle of chain) → D-Alanine + Two disacharide linked murein units, pentapeptide crosslinked tetrapeptide (A2pm->D-ala) (middle of chain)  (periplasm)
   Genes: WP_037051903.1 or WP_051229720.1

4. Murein D,D-carboxypeptidase (murein5px4p) (periplasm), EC 3.4.16.4
   H2O + Two disacharide linked murein units, pentapeptide crosslinked tetrapeptide (A2pm->D-ala) (middle of chain) → D-Alanine + Two disacharide linked murein units, tetrapeptide corsslinked tetrapeptide (A2pm->D-ala) (middle of chain)  (periplasm)

5. Murein crosslinking transpeptidase 1B:(A2pm->A2pm) (periplasm)
   Two linked disacharide pentapeptide murein units (uncrosslinked, middle of chain) → D-Alanyl-D-alanine + Two disacharide linked murein units, pentapeptide corsslinked tripeptide (A2pm->A2pm) (middle of chain)  (periplasm)
   Genes: WP_037051903.1 or WP_051229720.1

6. Murein L,D-carboxypeptidase (murein5px3p) (periplasm), EC 3.4.17.13
   H2O + Two disacharide linked murein units, pentapeptide corsslinked tripeptide (A2pm->A2pm) (middle of chain) → D-Alanyl-D-alanine + Two disacharide linked murein units, tripeptide crosslinked tripeptide (A2pm->A2pm) (middle of chain)  (periplasm)

7. Murein polymerizing transglycosylase 2 (three linked units)
   Undecaprenyl-diphospho-N-acetylmuramoyl-(N-acetylglucosamine)-L-ala-D-glu-meso-2,6-diaminopimeloyl-D-ala-D-ala [cytosol] + Two linked disacharide pentapeptide murein units (uncrosslinked, middle of chain) [periplasm] → H+ [cytosol] + Undecaprenyl diphosphate [cytosol] + Three linked disacharide pentapeptide murein units (uncrosslinked, middle of chain) [periplasm]
   Genes: WP_028871886.1 or WP_037051903.1 or WP_037052500.1 or (WP_028871886.1 and WP_084142253.1) or (WP_037051903.1 and WP_084142253.1)

8. Murein crosslinking transpeptidase 1A:(A2pm->D-ala) (periplasm)
   Three linked disacharide pentapeptide murein units (uncrosslinked, middle of chain) → 2 D-Alanine + Three disacharide linked murein units (pentapeptide crosslinked tetrapeptide (A2pm->D-ala) tetrapeptide corsslinked tetrapeptide (A2pm->D-ala)) (middle of chain)  (periplasm)
   Genes: WP_037051903.1 or WP_051229720.1

9. Murein D,D-carboxypeptidase (murein5px4px4p) (periplasm), EC 3.4.16.4
   H2O + Three disacharide linked murein units (pentapeptide crosslinked tetrapeptide (A2pm->D-ala) tetrapeptide corsslinked tetrapeptide (A2pm->D-ala)) (middle of chain) → D-Alanine + Three disacharide linked murein units (tetrapeptide crosslinked tetrapeptide (A2pm->D-ala) & tetrapeptide corsslinked tetrapeptide (A2pm->D-ala)) (middle of chain)  (periplasm)